Organism: Zostera marina
Source: MapMan bin assignment (PLAZA 5.0)

Isopentenyl phosphate kinase (1):
Zosma06g08190

Triterpenoid synthase (1):
Zosma01g40370

MapMan bin: Secondary metabolism > terpenoids > terpene biosynthesis
Identifier: 9.1.4
Parent bin: Secondary metabolism > terpenoids
Child terms with annotated genes: Secondary metabolism > terpenoids > terpene biosynthesis > isopentenyl phosphate kinase (1); Secondary metabolism > terpenoids > terpene biosynthesis > triterpenoid synthase (1)
